Malonyl-CoA biosynthesis in Serinicoccus chungangensis

Class: Lipid metabolism. Proteins placed by automatic annotation (unreviewed entries).

Sub-pathway: malonyl-CoA from acetyl-CoA
Step 1 of 1: acetyl-CoA carboxytransferase (EC 2.1.3.15). Genes: AVL62_06210 (A0A0W8IH81)
  N(6)-carboxybiotinyl-L-lysyl-[protein] + acetyl-CoA = N(6)-biotinyl-L-lysyl-[protein] + malonyl-CoA [RHEA:54728]
